glycine betaine biosynthesis III (plants)

Organism: Zea mays CML247
Source: MaizeGDB_E2P2_CML247 E2P2 pathway table (computationally predicted pathway/genome database)

Identifier: PWY1F-353
Synonyms: glycine betaine biosynthesis
Pathway class: Betaine Biosynthesis
Linked pathways: choline -> choline biosynthesis I
Evidence in the reference record: computational

Summary (from the reference record of this pathway):
General background Glycine betaine (N,N,N-trimethylglycine) is a very efficient osmolyte found in a wide range of bacteria and plants, where it is accumulated at high cytoplasmic concentrations in response to osmotic stress, to act as an osmoprotectant. In addition to its osmoprotectant activity, glycine betaine is also a potent protectant against mutagenic compounds [PMID 12730887, 15802867] and radiation-induced damage [PMID 12841603]. Glycine betaine can either be taken up directly from the environment, or synthesized. A common biosynthesis pathway for glycine betaine is from choline, utilizing a two-step pathway with betaine aldehyde as intermediate. This pathway is conserved in bacteria and plants, but shows divergence in the enzymes involved. Gram-negative bacteria, Gram-positive bacteria and higher plants all use a betaine aldehyde dehydrogenase (EC 1.2.1.8) to catalyze the conversion of betaine aldehyde to glycine betaine. The choline-to-betaine aldehyde reaction, however, is divergent: Gram-negative bacteria such as E. coli, Pseudomonas aeruginosa, and Synorhizobium meliloti utilize a choline dehydrogenase (EC 1.1.99.1) (see glycine betaine biosynthesis I (Gram-negative bacteria)), Gram-positive bacteria, such as Bacillus subtilis, use an alcohol dehydrogenase (EC 1.1.1.1) (see glycine betaine biosynthesis II (Gram-positive bacteria)), while high plants use a choline monooxygenase (EC 1.14.15.7) (this pathway). Certain Gram-positive bacteria, such as Arthrobacter pascens and Arthrobacter globiformis, as well as the fungus Cylindrocarpon didymun, use yet another enzyme to catalyze this conversion: they use a soluble choline oxidase that catalyzes both steps (see choline degradation II). There exists at least one more variation for the synthesis of glycine betaine, which is found in several halotolerant bacteria. The pathway was found in Halorhodospira halochloris (previously known as Ectothiorhodospira halochloris) and several other organisms, which synthesize glycine betaine from glycine through a series of methylation reactions [PMID 10896953] (see glycine betaine biosynthesis IV (from glycine)). However, since methylation reactions are among the most energy-consuming processes in nature (the regeneration of one active methyl group of S-adenosylmethionine costs the cell 12 ATP equivalents), it is not surprising that this pathway is less common. About this pathway Glycine betain biosynthesis in plants differs from that in bacteria and animal. Plants convert choline to betaine aldehyde by the activity of choline monooxygenase, a Rieske type iron-sulfur-containing enzyme, whereas bacteria and animals catalyze this reaction utilizing either choline dehydrogenase or choline oxidase. The two enzymes of this pathway have been characterized in plants including spinach and sugar beet. Arabidopsis is generally considered a non-glycine betaine accumulating plant [PMID 12192001], yet data suggests the endogenous glycine betaine level can be induced by cold acclimation and water stress [PMID 11378169].

Reaction steps:
1. choline + dioxygen + 2 reduced ferredoxin [iron-sulfur] cluster + 2 H+ => betaine aldehyde hydrate + H2O + 2 oxidized ferredoxin [iron-sulfur] cluster (EC 1.14.15.7; RXN1F-357)
   enzyme: choline monooxygenase, encoded by Zm00023ab281680
2. betaine aldehyde hydrate <=> betaine aldehyde + H2O (RXN-6268; spontaneous)
3. betaine aldehyde + NAD+ + H2O => 2 H+ + glycine betaine + NADH (EC 1.2.1.8; BADH-RXN)
   enzyme: betaine-aldehyde dehydrogenase, encoded by Zm00023ab043450, Zm00023ab133320, Zm00023ab184130, Zm00023ab251350, Zm00023ab406670, Zm00023ab436910, Zm00023ab452930

Genes (8): Zm00023ab281680, Zm00023ab043450, Zm00023ab133320, Zm00023ab184130, Zm00023ab251350, Zm00023ab406670, Zm00023ab436910, Zm00023ab452930
